# Glycerolipid metabolism - Nitratireductor thuwali
KEGG pathway ntu00561
Organism: Nitratireductor thuwali (Prokaryotes > Bacteria > Alphaproteobacteria > Nitratireductor)
Derived from the reference map by orthology, which does not show that the pathway is active here.
Class: Metabolism > Lipid metabolism

Reactions
  UDP-glucose => UDP-6-sulfoquinovose. UDP-glucose + Sulfite <=> UDP-6-sulfoquinovose + H2O (R05775, EC 3.13.1.1). Catalysed by UDP-sulfoquinovose synthase: fcl (NTH_00754).
  Glycerol => sn-Glycerol 3-phosphate. ATP + Glycerol <=> ADP + sn-Glycerol 3-phosphate (R00847, EC 2.7.1.30). Catalysed by glycerol kinase: glpK (NTH_00199).
  Acyl phosphate + sn-Glycerol 3-phosphate => 1-Acyl-sn-glycerol 3-phosphate. Acyl phosphate + sn-Glycerol 3-phosphate <=> 1-Acyl-sn-glycerol 3-phosphate + Orthophosphate (R12241, EC 2.3.1.275). Catalysed by acyl phosphate:glycerol-3-phosphate acyltransferase: plsY (NTH_00269).
  Digalactosyl-diacylglycerol => 1,2-Diacyl-3-beta-D-galactosyl-sn-glycerol. Digalactosyl-diacylglycerol + H2O <=> 1,2-Diacyl-3-beta-D-galactosyl-sn-glycerol + D-Galactose (R04470, EC 3.2.1.22). Catalysed by alpha-galactosidase: melA (NTH_04217).
  Glycerone => Glycerone phosphate. ATP + Glycerone <=> ADP + Glycerone phosphate (R01011, EC 2.7.1.29). Catalysed by glycerone kinase: dhaK (NTH_00950).
  D-Glyceraldehyde <=> D-Glycerate. D-Glyceraldehyde + NAD+ + H2O <=> D-Glycerate + NADH + H+ (R01752, EC 1.2.1.3). Catalysed by aldehyde dehydrogenase (NAD+): betB_1 (NTH_02896), aldB (NTH_04160).
  D-Glycerate => 2-Phospho-D-glycerate. D-Glycerate + ATP <=> 2-Phospho-D-glycerate + ADP (R08572, EC 2.7.1.165). Catalysed by glycerate 2-kinase: ttuD (NTH_01415).
  Acyl-[acyl-carrier protein] => Acyl phosphate. Acyl-[acyl-carrier protein] + Orthophosphate <=> Acyl phosphate + Acyl-carrier protein (R12240, EC 2.3.1.274). Catalysed by phosphate acyltransferase: plsX (NTH_03629).
